One subsystem of EMBL GEMs Bordetella bronchiseptica 253, a genome-scale metabolic model of Bordetella bronchiseptica 253: 7 reactions and 6 genes.
The model file names no subsystems; reactions are grouped by the subsystem or pathway that their identifiers have in BiGG, VMH, KEGG or MetaCyc, so a group may be only a fragment of its pathway.

1. Sedoheptulose 1,7-bisphosphate D-glyceraldehyde-3-phosphate-lyase, EC 4.1.2.13
   Sedoheptulose 1,7-bisphosphate <-> Dihydroxyacetone phosphate + D-Erythrose 4-phosphate  (cytosol)
   Genes: YP_006968114.1

2. Transaldolase, EC 2.2.1.2
   Glyceraldehyde 3-phosphate + Sedoheptulose 7-phosphate <-> D-Erythrose 4-phosphate + D-Fructose 6-phosphate  (cytosol)
   Genes: YP_006968077.1

3. Transketolase, EC 2.2.1.1
   D-Erythrose 4-phosphate + D-Xylulose 5-phosphate <-> D-Fructose 6-phosphate + Glyceraldehyde 3-phosphate  (cytosol)
   Genes: YP_006968141.1

4. Transketolase, EC 2.2.1.1
   Alpha-D-Ribose 5-phosphate + D-Xylulose 5-phosphate <-> Glyceraldehyde 3-phosphate + Sedoheptulose 7-phosphate  (cytosol)
   Genes: YP_006968141.1

5. Glucose 6 phosphate isomerase, EC 5.3.1.9
   D-Glucose 6-phosphate <-> Beta D glucose 6 phosphate  (cytosol)
   Genes: YP_006968612.1

6. Ribose-5-phosphate isomerase, EC 5.3.1.6
   Alpha-D-Ribose 5-phosphate <-> D-Ribulose 5-phosphate  (cytosol)
   Genes: YP_006967288.1

7. Ribulose 5-phosphate 3-epimerase, EC 5.1.3.1
   D-Ribulose 5-phosphate <-> D-Xylulose 5-phosphate  (cytosol)
   Genes: YP_006969835.1

Subsystem: Pentose phosphate pathway